A KEGG organism pathway
Organism: Sphingomonas lutea (Prokaryotes > Bacteria > Alphaproteobacteria > Sphingomonas)
Genes are placed on KEGG's reference pathway by orthology. The organism may not use every step.
Only part of this genome's gene assignments is listed here.

[Interactions and regulation (reference wiring, genes placed by orthology)]
  H9L13_06640 [acrA]/H9L13_12375 [acrA] binds H9L13_06635 [acrB]/H9L13_12380 [acrB].
  The complex of H9L13_06640 [acrA]/H9L13_12375 [acrA] + H9L13_06635 [acrB]/H9L13_12380 [acrB] binds H9L13_10495 [tolC].

[Genes]
  H9L13_11315: N-acetylmuramoyl-L-alanine amidase [K01448; EC 3.5.1.28]
  H9L13_06640: efflux RND transporter periplasmic adaptor subunit [K03585]
  H9L13_12375: efflux RND transporter periplasmic adaptor subunit [K03585]
  H9L13_02735: peptidylprolyl isomerase [K03767; EC 5.2.1.8]
  H9L13_10495: TolC family outer membrane protein [K12340]
  H9L13_06635: multidrug efflux RND transporter permease subunit [K18138]
  H9L13_12380: efflux RND transporter permease subunit [K18138]

This pathway is Cationic antimicrobial peptide (CAMP) resistance - Sphingomonas lutea.
KEGG pathway slut01503
Class: Human Diseases > Drug resistance: antimicrobial
